Organism: Meridianimarinicoccus aquatilis. Proteins placed by automatic annotation (unreviewed entries).

Sub-pathway: L-alanine and anthranilate from L-kynurenine
Step 1 of 1: kynureninase (EC 3.7.1.3). Genes: kynU (E2L05_12410, A0A4R6ASE1)
  3-hydroxy-L-kynurenine + H2O = 3-hydroxyanthranilate + L-alanine + H(+) [RHEA:25143]
  L-kynurenine + H2O = anthranilate + L-alanine + H(+) [RHEA:16813]

Pathway: L-kynurenine degradation (amino-acid degradation) in Meridianimarinicoccus aquatilis.
